Organism: Dioscorea dumetorum
Source: MapMan bin assignment (PLAZA 5.0)

Genes assigned to this bin (3):
- DDU556G0053
- DDU556G0831
- DDU660G0005

MapMan bin: Cell wall organisation > hemicellulose > xyloglucan > modification and degradation > alpha-L-fucosidase (FXG)
Identifier: 21.2.1.2.7
Parent bin: Cell wall organisation > hemicellulose > xyloglucan > modification and degradation
